GMP biosynthesis in Tepidimonas aquatica

Class: Purine metabolism. Proteins placed by automatic annotation (unreviewed entries).

Sub-pathway: GMP from XMP (L-Gln route)
Step 1 of 1: GMP synthase (glutamine-hydrolyzing) (EC 6.3.5.2). Genes: guaA_1 (Taqua_01385, A0A554WM77)
  XMP + L-glutamine + ATP + H2O = GMP + L-glutamate + AMP + diphosphate + 2 H(+) [RHEA:11680]
